Phosphatidylethanolamine biosynthesis in Caballeronia catudaia

Class: Phospholipid metabolism. Proteins placed by automatic annotation (unreviewed entries).

Sub-pathway: phosphatidylethanolamine from CDP-diacylglycerol
Step 2 of 2: phosphatidylserine decarboxylase (EC 4.1.1.65). Genes: psd (AWB75_01937, A0A158AAN8)
  a 1,2-diacyl-sn-glycero-3-phospho-L-serine + H(+) = a 1,2-diacyl-sn-glycero-3-phosphoethanolamine + CO2 [RHEA:20828]
